TEAD2: predicted functional interactions
Reactome functional interaction network. Organism: Homo sapiens.

TEAD2 has a predicted functional interaction (classifier score) with AKT1 (0.89), ARID3B (0.91), FOXK2 (0.91), GLIS2 (0.89), HIRA (0.89), HOXB9 (0.91), HOXC13 (0.91), MAP3K5 (0.89), NEDD4 (0.89), NFYB (0.89), SMARCA1 (0.96), SMARCA5 (0.89), ZIC2 (0.89).